Tyrosine metabolism in Dokdonella immobilis CGMCC 1 7659
Subsystem of EMBL GEMs Dokdonella immobilis CGMCC 1 7659, a genome-scale metabolic model of Dokdonella immobilis CGMCC 1 7659. It holds 6 reactions and 4 genes.
The model file names no subsystems; reactions are grouped by the subsystem or pathway that their identifiers have in BiGG, VMH, KEGG or MetaCyc, so a group may be only a fragment of its pathway.

1. 4 Hydroxyphenylpyruvateoxygen oxidoreductase, EC 1.13.11.27
   3-(4-Hydroxyphenyl)pyruvate + O2 → CO2 + Homogentisate  (cytosol)
   Genes: WP_092405288.1

2. Homogentisateoxygen 1 2 oxidoreductase  decyclizing, EC 1.13.11.5
   O2 + Homogentisate → H+ + 4 Maleylacetoacetate  (cytosol)
   Genes: WP_092405286.1

3. Maleylacetoacetate isomerase, EC 5.2.1.2
   4 Maleylacetoacetate → 4 Fumarylacetoacetate  (cytosol)
   Genes: WP_092405282.1

4. Fumarylacetoacetase, EC 3.7.1.2
   H2O + 4 Fumarylacetoacetate → Acetoacetate + Fumarate + H+  (cytosol)

5. 5 carboxymethyl 2 hydroxymuconate delta isomerase, EC 5.3.3.10
   5-Carboxymethyl-2-hydroxymuconate → 5-Carboxy-2-oxohept-3-enedioate  (cytosol)

6. 2-hydroxyhepta-2,4-diene-1,7-dioate isomerase
   2-Hydroxyhepta-2-4-dienedioate ⇌ 2-Oxohept-3-ene-1,7-dioate  (cytosol)
   Genes: WP_092405284.1

Genes: WP_092405288.1, WP_092405286.1, WP_092405284.1, WP_092405282.1